Lipoprotein biosynthesis (diacylglyceryl transfer) in Geothermobacter hydrogeniphilus

Class: Protein modification. Proteins placed by automatic annotation (unreviewed entries).

Member: phosphatidylglycerol--prolipoprotein diacylglyceryl transferase (EC 2.5.1.145). Genes: lgt (B5V00_05690, A0A1X0Y8T6)
  L-cysteinyl-[prolipoprotein] + a 1,2-diacyl-sn-glycero-3-phospho-(1'-sn-glycerol) = an S-1,2-diacyl-sn-glyceryl-L-cysteinyl-[prolipoprotein] + sn-glycerol 1-phosphate + H(+) [RHEA:56712]
